Urea degradation in Thermopolyspora flexuosa

Class: Nitrogen metabolism. Proteins placed by automatic annotation (unreviewed entries).

Sub-pathway: CO(2) and NH(3) from urea (urease route)
Step 1 of 1: urease (EC 3.5.1.5). Genes: ureA (FHX40_3030, A0A543J0E1), ureB (FHX40_3031, A0A543J0F5), ureC (FHX40_3032, A0A543J0F7)
  urea + 2 H2O + H(+) = hydrogencarbonate + 2 NH4(+) [RHEA:20557]
